One subsystem of EMBL GEMs Nonlabens ulvanivorans PLR, a genome-scale metabolic model of Nonlabens ulvanivorans PLR: 91 reactions and 40 genes.
The model file names no subsystems; reactions are grouped by the subsystem or pathway that their identifiers have in BiGG, VMH, KEGG or MetaCyc, so a group may be only a fragment of its pathway.

1. Adenylate kinase, EC 2.7.4.3
   AMP + ATP <=> 2 ADP  (cytosol)
   Genes: WP_081866565.1

2. Adentylate kinase (GTP), EC 2.7.4.4
   AMP + GTP <=> ADP + GDP  (cytosol)
   Genes: gmk or WP_081866565.1

3. Ap4A synthetase, EC 2.7.7
   2 ATP + H+ => P1,P4-Bis(5'-adenosyl) tetraphosphate + Diphosphate  (cytosol)
   Genes: WP_036581559.1

4. Ap4A hydrolase, EC 3.6.1.41
   P1,P4-Bis(5'-adenosyl) tetraphosphate + H2O => 2 ADP + 2 H+  (cytosol)

5. ATP amine hydrolysis (spontaneous), EC 3.5.4.18
   ATP + H+ + H2O => ITP + Ammonium  (cytosol)
   Genes: none (spontaneous)

6. Adentylate kinase (ITP)
   AMP + ITP <=> ADP + IDP  (cytosol)
   Genes: WP_081866565.1

7. Nucleoside-triphosphatase (ITP), EC 3.6.1.5
   H2O + ITP => H+ + IDP + Phosphate  (cytosol)
   Genes: WP_036582491.1

8. Nucleoside triphosphate pyrophosphorylase (itp), EC 3.6.1.8
   H2O + ITP => H+ + IMP + Diphosphate  (cytosol)
   Genes: WP_036584575.1 or WP_036584845.1

9. 5'-nucleotidase (IMP), EC 3.1.3.5
   H2O + IMP => Inosine + Phosphate  (cytosol)
   Genes: WP_036582334.1

10. Purine-nucleoside phosphorylase (Inosine), EC 2.4.2.15
   Inosine + Phosphate <=> Hypoxanthine + Alpha-D-Ribose 1-phosphate  (cytosol)
   Genes: WP_036579637.1 or WP_036584162.1

11. Purine-nucleoside phosphorylase (Deoxyinosine), EC 2.4.2.4
   Deoxyinosine + Phosphate <=> 2-Deoxy-D-ribose 1-phosphate + Hypoxanthine  (cytosol)
   Genes: WP_036579637.1 or WP_036584162.1

12. Deoxyuridine phosphorylase, EC 2.4.2.4
   Deoxyuridine + Phosphate <=> 2-Deoxy-D-ribose 1-phosphate + Uracil  (cytosol)
   Genes: WP_036584162.1

13. Purine-nucleoside phosphorylase (Deoxyadenosine), EC 2.4.2.1
   Deoxyadenosine + Phosphate <=> 2-Deoxy-D-ribose 1-phosphate + Adenine  (cytosol)
   Genes: WP_036579637.1 or WP_036584162.1

14. Purine-nucleoside phosphorylase (Deoxyguanosine), EC 2.4.2.4
   Deoxyguanosine + Phosphate <=> 2-Deoxy-D-ribose 1-phosphate + Guanine  (cytosol)
   Genes: WP_036579637.1 or WP_036584162.1

15. Thymidine phosphorylase, EC 2.4.2.4
   Phosphate + Thymidine <=> 2-Deoxy-D-ribose 1-phosphate + Thymine  (cytosol)

16. Guanine phosphoribosyltransferase, EC 2.4.2.8
   Guanine + 5-Phospho-alpha-D-ribose 1-diphosphate => GMP + Diphosphate  (cytosol)
   Genes: R1T42_RS07145

17. Guanylate kinase (GMP:ATP), EC 2.7.4.8
   ATP + GMP <=> ADP + GDP  (cytosol)
   Genes: gmk

18. 5'-nucleotidase (GMP), EC 3.1.3.5
   GMP + H2O => Guanosine + Phosphate  (cytosol)
   Genes: WP_036582334.1 or WP_036584506.1

19. Purine-nucleoside phosphorylase (Guanosine), EC 2.4.2.15
   Guanosine + Phosphate <=> Guanine + Alpha-D-Ribose 1-phosphate  (cytosol)
   Genes: WP_036579637.1 or WP_036584162.1

20. Purine-nucleoside phosphorylase (Adenosine), EC 2.4.2.1
   Adenosine + Phosphate <=> Adenine + Alpha-D-Ribose 1-phosphate  (cytosol)
   Genes: WP_036579637.1 or WP_036584162.1

21. Adenine deaminase, EC 3.5.4.2
   Adenine + H+ + H2O => Hypoxanthine + Ammonium  (cytosol)
   Genes: WP_036581922.1

22. Adenine phosphoribosyltransferase, EC 2.4.2.8
   Adenine + 5-Phospho-alpha-D-ribose 1-diphosphate => AMP + Diphosphate  (cytosol)
   Genes: R1T42_RS07145

23. Purine-nucleoside phosphorylase (Xanthosine), EC 2.4.2.1
   Phosphate + Xanthosine <=> Alpha-D-Ribose 1-phosphate + Xanthine  (cytosol)
   Genes: WP_036579637.1 or WP_036584162.1

24. Xanthine phosphoribosyltransferase, EC 2.4.2.8
   5-Phospho-alpha-D-ribose 1-diphosphate + Xanthine => Diphosphate + Xanthosine 5'-phosphate  (cytosol)

25. 5'-nucleotidase (XMP), EC 3.1.3.5
   H2O + Xanthosine 5'-phosphate => Phosphate + Xanthosine  (cytosol)
   Genes: WP_036582334.1 or WP_036584506.1

26. Uracil phosphoribosyltransferase, EC 2.4.2.9
   5-Phospho-alpha-D-ribose 1-diphosphate + Uracil => Diphosphate + UMP  (cytosol)
   Genes: pyrR or R1T42_RS07550

27. 5'-nucleotidase (UMP), EC 3.1.3.5
   H2O + UMP => Phosphate + Uridine  (cytosol)
   Genes: R1T42_RS08470 or WP_036582334.1 or WP_036584506.1

28. Uridine kinase  ATPUridine, EC 2.7.1.48
   ATP + Uridine => ADP + H+ + UMP  (cytosol)
   Genes: udk

29. UMP kinase, EC 2.7.4.4
   ATP + UMP <=> ADP + UDP  (cytosol)
   Genes: WP_036578955.1 or WP_036583546.1 or pyrH

30. Uridine kinase (GTP:Uridine), EC 2.7.1.48
   GTP + Uridine => GDP + H+ + UMP  (cytosol)
   Genes: udk

31. Cytosine deaminase, EC 3.5.4.1
   Cytosine + H+ + H2O => Ammonium + Uracil  (cytosol)
   Genes: R1T42_RS10620

32. Cytidylate kinase (CMP), EC 2.7.4.25
   ATP + CMP <=> ADP + CDP  (cytosol)
   Genes: WP_036578955.1 or WP_036583546.1

33. Nucleoside-diphosphate kinase (ATP:CDP), EC 2.7.4.6
   ATP + CDP <=> ADP + CTP  (cytosol)
   Genes: R1T42_RS04410

34. Nucleoside-triphosphatase (CTP), EC 3.6.1.5
   CTP + H2O => CDP + H+ + Phosphate  (cytosol)
   Genes: WP_036582491.1

35. Pyruvate kinase(4), EC 2.7.1.40
   CDP + H+ + Phosphoenolpyruvate => CTP + Pyruvate  (cytosol)
   Genes: WP_036582798.1

36. Nucleoside triphosphate pyrophosphorylase (ctp), EC 3.6.1.8
   CTP + H2O => CMP + H+ + Diphosphate  (cytosol)
   Genes: WP_036584575.1

37. Ribonucleoside triphosphate reductase  CTP, EC 1.17.4.2
   CTP + Reduced thioredoxin => DCTP + H2O + Oxidized thioredoxin  (cytosol)
   Genes: WP_081866625.1

38. Nucleoside-diphosphate kinase (ATP:dCDP), EC 2.7.4.6
   ATP + DCDP <=> ADP + DCTP  (cytosol)
   Genes: R1T42_RS04410

39. Nucleoside triphosphate pyrophosphorylase (dctp), EC 3.6.1.65
   DCTP + H2O => DCMP + H+ + Diphosphate  (cytosol)
   Genes: WP_036584575.1

40. Cytidylate kinase (dCMP), EC 2.7.4.25
   ATP + DCMP <=> ADP + DCDP  (cytosol)
   Genes: WP_036578955.1

41. 5'-nucleotidase (dCMP), EC 3.1.3.89
   DCMP + H2O => Deoxycytidine + Phosphate  (cytosol)
   Genes: WP_036582334.1 or WP_036584506.1

42. Deoxycytidine deaminase, EC 3.5.4.5
   Deoxycytidine + H+ + H2O => Deoxyuridine + Ammonium  (cytosol)
   Genes: WP_036582286.1

43. Deoxyuridine kinase (ATP:Deoxyuridine), EC 2.7.1.21
   ATP + Deoxyuridine => ADP + DUMP + H+  (cytosol)
   Genes: R1T42_RS11585

44. 5'-nucleotidase (dUMP), EC 3.1.3.89
   DUMP + H2O => Deoxyuridine + Phosphate  (cytosol)
   Genes: R1T42_RS08470 or WP_036582334.1 or WP_036584506.1

45. Thymidylate synthase, EC 2.1.1.45
   DUMP + 5,10-Methylenetetrahydrofolate => 7,8-Dihydrofolate + DTMP  (cytosol)
   Genes: WP_036584075.1

46. DTMP kinase, EC 2.7.4.9
   ATP + DTMP <=> ADP + DTDP  (cytosol)

47. Nucleoside-diphosphate kinase (ATP:dTDP), EC 2.7.4.6
   ATP + DTDP <=> ADP + DTTP  (cytosol)
   Genes: R1T42_RS04410

48. Nucleoside triphosphate pyrophosphorylase (dttp), EC 3.6.1.19
   DTTP + H2O => DTMP + H+ + Diphosphate  (cytosol)
   Genes: WP_036584575.1

49. 5'-nucleotidase (dTMP), EC 3.1.3.89
   DTMP + H2O => Phosphate + Thymidine  (cytosol)
   Genes: R1T42_RS08470 or WP_036582334.1 or WP_036584506.1

50. Thymidine kinase (ATP:thymidine), EC 2.7.1.21
   ATP + Thymidine => ADP + DTMP + H+  (cytosol)
   Genes: R1T42_RS11585

51. Uridylate kinase (dUMP), EC 2.7.4.9
   ATP + DUMP <=> ADP + DUDP  (cytosol)
   Genes: WP_036578955.1

52. Nucleoside-diphosphate kinase (ATP:dUDP), EC 2.7.4.6
   ATP + DUDP <=> ADP + DUTP  (cytosol)
   Genes: R1T42_RS04410

53. DUTP diphosphatase, EC 3.6.1.23
   DUTP + H2O => DUMP + H+ + Diphosphate  (cytosol)
   Genes: WP_036583491.1

54. Ribonucleoside-diphosphate reductase (CDP), EC 1.17.4.1
   CDP + Reduced thioredoxin => DCDP + H2O + Oxidized thioredoxin  (cytosol)
   Genes: WP_036582587.1 or WP_036582727.1 or (R1T42_RS13500 and R1T42_RS13495) or (R1T42_RS13500 and R1T42_RS13495 and WP_081866625.1)

55. Diguanylate cyclase
   2 GTP => 2 Diphosphate + Cyclic diguanosine monophosphate  (cytosol)
   Genes: WP_036580275.1 or WP_036582869.1 or WP_036583981.1 or R1T42_RS06365

56. GTP amine hydrolysis (spontaneous)
   GTP + H+ + H2O => Ammonium + XTP  (cytosol)
   Genes: none (spontaneous)

57. Nucleoside triphosphate pyrophosphorylase (xtp), EC 3.6.1.66
   H2O + XTP => H+ + Diphosphate + Xanthosine 5'-phosphate  (cytosol)
   Genes: WP_036584845.1

58. Linear diguanylate phosphodiesterase
   H2O + 5-Phosphoguanylyl(3->5)guanosine => 2 GMP + H+  (cytosol)

59. Nucleoside-diphosphate kinase (ATP:GDP), EC 2.7.4.6
   ATP + GDP <=> ADP + GTP  (cytosol)
   Genes: R1T42_RS04410

60. Nucleoside-diphosphate kinase (ATP:UDP), EC 2.7.4.6
   ATP + UDP <=> ADP + UTP  (cytosol)
   Genes: R1T42_RS04410

61. Nucleoside triphosphate pyrophosphorylase (utp), EC 3.6.1.8
   H2O + UTP => H+ + Diphosphate + UMP  (cytosol)
   Genes: WP_036584575.1

62. Ribonucleoside triphosphate reductase  UTP, EC 1.17.4.2
   Reduced thioredoxin + UTP => DUTP + H2O + Oxidized thioredoxin  (cytosol)
   Genes: WP_081866625.1

63. Nicotinate-nucleotide adenylyltransferase, EC 2.7.7.18
   ATP + H+ + Nicotinate D-ribonucleotide <=> Deamino-NAD+ + Diphosphate  (cytosol)
   Genes: WP_036582848.1

64. 5'-nucleotidase (CMP), EC 3.1.3.91
   CMP + H2O => Cytidine + Phosphate  (cytosol)
   Genes: WP_036582334.1 or WP_036584506.1

65. Cytidine deaminase, EC 3.5.4.5
   Cytidine + H+ + H2O => Ammonium + Uridine  (cytosol)
   Genes: WP_036582286.1

66. ATP:cytidine 5'-phosphotransferase, EC 2.7.1.48
   ATP + Cytidine => ADP + CMP + H+  (cytosol)
   Genes: udk

67. Cytidine kinase (GTP), EC 2.7.1.48
   Cytidine + GTP => CMP + GDP + H+  (cytosol)
   Genes: udk

68. 5'-nucleotidase (AMP), EC 3.1.3.5
   AMP + H2O => Adenosine + Phosphate  (cytosol)
   Genes: WP_036582334.1 or WP_036584506.1

69. Adenosine kinase, EC 2.7.1.74
   Adenosine + ATP => ADP + AMP + H+  (cytosol)
   Genes: R1T42_RS10005 or WP_036582813.1 or WP_081866565.1

70. Nucleoside-triphosphatase (GTP), EC 3.6.5.6
   GTP + H2O => GDP + H+ + Phosphate  (cytosol)
   Genes: WP_036582491.1

71. Nucleoside triphosphate pyrophosphorylase (gtp), EC 3.6.1.8
   GTP + H2O => GMP + H+ + Diphosphate  (cytosol)
   Genes: WP_036584575.1

72. Nucleoside triphosphate pyrophosphorylase (atp), EC 3.6.1.8
   ATP + H2O => AMP + H+ + Diphosphate  (cytosol)
   Genes: WP_036584575.1

73. Pyruvate kinase(2), EC 2.7.1.40
   H+ + Phosphoenolpyruvate + UDP => Pyruvate + UTP  (cytosol)
   Genes: WP_036582798.1

74. Pyruvate kinase(3), EC 2.7.1.40
   GDP + H+ + Phosphoenolpyruvate => GTP + Pyruvate  (cytosol)
   Genes: WP_036582798.1

75. Ribonucleoside-diphosphate reductase (ADP), EC 1.17.4.1
   ADP + Reduced thioredoxin => DADP + H2O + Oxidized thioredoxin  (cytosol)
   Genes: WP_036582587.1 or WP_036582727.1 or (R1T42_RS13500 and R1T42_RS13495) or (R1T42_RS13500 and R1T42_RS13495 and WP_081866625.1)

76. Deoxyadenylate kinase, EC 2.7.4.3
   ATP + DAMP <=> ADP + DADP  (cytosol)
   Genes: WP_036581741.1 or WP_081866565.1

77. Nucleoside-diphosphate kinase (ATP:dADP), EC 2.7.4.6
   ATP + DADP <=> ADP + DATP  (cytosol)
   Genes: R1T42_RS04410

78. DATP amine hydrolysis (spontaneous)
   DATP + H+ + H2O => DITP + Ammonium  (cytosol)
   Genes: none (spontaneous)

79. Nucleoside triphosphate pyrophosphorylase (ditp), EC 3.6.1.66
   DITP + H2O => DIMP + H+ + Diphosphate  (cytosol)
   Genes: WP_036584575.1 or WP_036584845.1

80. 5'-nucleotidase (dIMP)
   DIMP + H2O => Deoxyinosine + Phosphate  (cytosol)

81. Nucleoside triphosphate pyrophosphorylase (datp), EC 3.6.1.19
   DATP + H2O => DAMP + H+ + Diphosphate  (cytosol)
   Genes: WP_036584575.1

82. 5'-nucleotidase (dAMP), EC 3.1.3.89
   DAMP + H2O => Deoxyadenosine + Phosphate  (cytosol)
   Genes: WP_036582334.1 or WP_036584506.1

83. Ribonucleoside-diphosphate reductase (GDP), EC 1.17.4.1
   GDP + Reduced thioredoxin => DGDP + H2O + Oxidized thioredoxin  (cytosol)
   Genes: WP_036582587.1 or WP_036582727.1 or (R1T42_RS13500 and R1T42_RS13495) or (R1T42_RS13500 and R1T42_RS13495 and WP_081866625.1)

84. Deoxyguanylate kinase (dGMP:ATP), EC 2.7.4.8
   ATP + DGMP <=> ADP + DGDP  (cytosol)
   Genes: gmk

85. Nucleoside-diphosphate kinase (ATP:dGDP), EC 2.7.4.6
   ATP + DGDP <=> ADP + DGTP  (cytosol)
   Genes: R1T42_RS04410

86. Nucleoside triphosphate pyrophosphorylase (dgtp), EC 3.6.1.19
   DGTP + H2O => DGMP + H+ + Diphosphate  (cytosol)
   Genes: WP_036584575.1

87. 5'-nucleotidase (dGMP), EC 3.1.3.89
   DGMP + H2O => Deoxyguanosine + Phosphate  (cytosol)
   Genes: WP_036582334.1 or WP_036584506.1

88. Nucleoside triphosphate tripolyhydrolase, EC 3.1.5.1
   DGTP + H2O => Deoxyguanosine + Inorganic triphosphate  (cytosol)
   Genes: WP_036583822.1

89. Ribonucleoside-diphosphate reductase (UDP), EC 1.17.4.1
   Reduced thioredoxin + UDP => DUDP + H2O + Oxidized thioredoxin  (cytosol)
   Genes: WP_036582587.1 or WP_036582727.1 or (R1T42_RS13500 and R1T42_RS13495) or (R1T42_RS13500 and R1T42_RS13495 and WP_081866625.1)

90. Ribonucleoside triphosphate reductase  ATP, EC 1.17.4.2
   ATP + Reduced thioredoxin => DATP + H2O + Oxidized thioredoxin  (cytosol)
   Genes: WP_081866625.1

91. Ribonucleoside triphosphate reductase  GTP, EC 1.17.4.2
   GTP + Reduced thioredoxin => DGTP + H2O + Oxidized thioredoxin  (cytosol)
   Genes: WP_081866625.1

Subsystem: Nucleotide Salvage Pathway